Cocaine addiction - Herpailurus yagouaroundi (jaguarundi)
KEGG pathway pyu05030
Organism: Herpailurus yagouaroundi (jaguarundi) (Eukaryotes > Animals > Mammals > Carnivora)
Genes are placed on KEGG's reference pathway by orthology. The organism may not use every step.
Class: Human Diseases > Substance dependence

Interactions and regulation (reference wiring, genes placed by orthology):
* Key: -> activation, -| inhibition, => induced expression, =| repressed expression, --- binding, -+- dissociation, ..> indirect effect, -/- lost interaction, ... state change.
* L-Glutamate -> GRM2/GRM3
* GRM2/GRM3 -> GNAI2/GNAI3/GNAI1
* GNAI2/GNAI3/GNAI1 -| ADCY5
* ADCY5 -> 3',5'-Cyclic AMP
* 3',5'-Cyclic AMP -> PRKACA/PRKACB
* Dopamine -> DRD1; DRD2
* DRD2 -> GNAI2/GNAI3/GNAI1
* DRD1 -> 121019943 [GNAS]/121019944 [GNAS]
* 121019943 [GNAS]/121019944 [GNAS] -> ADCY5
* PRKACA/PRKACB -> CREB1 group (CREB1, ATF2, ATF4, CREB3L4, CREB3L3, CREB3L2, CREB3, CREB3L1, CREB5, ATF6B)
* CREB1 group => PDYN; BDNF
* GPSM1 -| GNAI2/GNAI3/GNAI1
* RGS9 -| GNAI2/GNAI3/GNAI1
* GRIN1 group (GRIN1, GRIN2A, GRIN2B, GRIN2C, GRIN2D, GRIN3A, GRIN3B) --- DLG4
* CDK5R1 --- CDK5
* CDK5 -> DLG4; PPP1R1B (phosphorylation)
* PPP1R1B -| PRKACA/PRKACB
* the complex of JUN + FOSB => GRIA2; NFKB1/RELA; CDK5

Genes:
* MAOB (121026111): amine oxidase [flavin-containing] B [K00274; EC 1.4.3.4]
* MAOA (121026118): amine oxidase [flavin-containing] A isoform X1 [K00274; EC 1.4.3.4]
* TH (121023849): tyrosine 3-monooxygenase [K00501; EC 1.14.16.2]
* DDC (121017001): aromatic-L-amino-acid decarboxylase isoform X1 [K01593; EC 4.1.1.28, 4.1.1.105]
* CDK5 (121022910): cyclin-dependent-like kinase 5 [K02090; EC 2.7.11.22]
* NFKB1 (121031875): nuclear factor NF-kappa-B p105 subunit isoform X1 [K02580]
* DRD1 (121011250): D(1A) dopamine receptor isoform X1 [K04144]
* DRD2 (121035401): D(2) dopamine receptor isoform X1 [K04145]
* PRKACA (121014090): LOW QUALITY PROTEIN: cAMP-dependent protein kinase catalytic subunit alpha [K04345; EC 2.7.11.11]
* PRKACB (121027378): cAMP-dependent protein kinase catalytic subunit beta isoform X1 [K04345; EC 2.7.11.11]
* BDNF (121043625): LOW QUALITY PROTEIN: brain-derived neurotrophic factor [K04355]
* ATF4 (121040318): cyclic AMP-dependent transcription factor ATF-4 [K04374]
* JUN (121027214): transcription factor AP-1 [K04448]
* ATF2 (121030728): cyclic AMP-dependent transcription factor ATF-2 isoform X1 [K04450]
* GRM2 (121011259): metabotropic glutamate receptor 2 isoform X1 [K04605]
* GRM3 (121028783): metabotropic glutamate receptor 3 isoform X1 [K04606]
* GNAI2 (121011233): guanine nucleotide-binding protein G(i) subunit alpha-2 [K04630]
* GNAI3 (121027636): guanine nucleotide-binding protein G(i) subunit alpha-3 [K04630]
* GNAI1 (121028803): guanine nucleotide-binding protein G(i) subunit alpha-1 [K04630]
* 121019943: guanine nucleotide-binding protein G(s) subunit alpha isoform X1 [K04632]
* 121019944: neuroendocrine secretory protein 55 [K04632]
* RELA (121023959): transcription factor p65 [K04735]
* GRIA2 (121028050): glutamate receptor 2 isoform X1 [K05198]
* GRIN1 (121020230): glutamate receptor ionotropic, NMDA 1 isoform X1 [K05208]
* GRIN2A (121019534): glutamate receptor ionotropic, NMDA 2A [K05209]
* GRIN2B (121038896): glutamate receptor ionotropic, NMDA 2B [K05210]
* GRIN2C (121017884): glutamate receptor ionotropic, NMDA 2C isoform X1 [K05211]
* GRIN2D (121018883): glutamate receptor ionotropic, NMDA 2D [K05212]
* GRIN3A (121034768): glutamate receptor ionotropic, NMDA 3A isoform X1 [K05213]
* GRIN3B (121021379): glutamate receptor ionotropic, NMDA 3B [K05214]
* CREB1 (121030974): cyclic AMP-responsive element-binding protein 1 isoform X1 [K05870]
* ADCY5 (121036524): adenylate cyclase type 5 [K08045; EC 4.6.1.1]
* SLC18A2 (121037280): synaptic vesicular amine transporter [K08155]
* SLC18A1 (121039995): chromaffin granule amine transporter isoform X1 [K08155]
* FOSB (121018620): protein fosB isoform X1 [K09029]
* CREB5 (121028557): cyclic AMP-responsive element-binding protein 5 isoform X1 [K09047]
* CREB3L4 (121015682): cyclic AMP-responsive element-binding protein 3-like protein 4 isoform X1 [K09048]
* CREB3L3 (121021362): cyclic AMP-responsive element-binding protein 3-like protein 3 isoform X1 [K09048]
* CREB3L2 (121028276): cyclic AMP-responsive element-binding protein 3-like protein 2 isoform X1 [K09048]
* CREB3 (121034643): cyclic AMP-responsive element-binding protein 3 [K09048]
* CREB3L1 (121043476): cyclic AMP-responsive element-binding protein 3-like protein 1 [K09048]
* ATF6B (121022388): cyclic AMP-dependent transcription factor ATF-6 beta isoform X1 [K09049]
* CDK5R1 (121017140): cyclin-dependent kinase 5 activator 1 [K11716]
* DLG4 (121016027): disks large homolog 4 isoform X1 [K11828]
* RGS9 (121015322): regulator of G-protein signaling 9 [K13765]
* PPP1R1B (121044909): protein phosphatase 1 regulatory subunit 1B isoform X1 [K15494]
* GPSM1 (121022860): G-protein signaling modulator 1 [K15839]
* PDYN (121012397): proenkephalin-B [K15840]
